Purine biosynthesis in Demequina sediminis NBRC 112286

Genome GCF_030296675.1 (Actinomycetota); 15 of 20 orthologous groups present.

- PurF, Glutamine phosphoribosylpyrophosphate amidotransferase (COG0034; EC 2.4.2.14): QUE44_RS09440 (WP_286214267.1, 479 aa)
  5-phospho-beta-D-ribosylamine + L-glutamate + diphosphate = 5-phospho-alpha-D-ribose 1-diphosphate + L-glutamine + H2O
- PurD, Phosphoribosylamine-glycine ligase (COG0151; EC 6.3.4.13): QUE44_RS09745 (WP_286214323.1, 428 aa)
  5-phospho-beta-D-ribosylamine + glycine + ATP = N(1)-(5-phospho-beta-D-ribosyl)glycinamide + ADP + phosphate + H(+)
- PurN, Folate-dependent phosphoribosylglycinamide formyltransferase (COG0299; EC 2.1.2.2): QUE44_RS13170 (WP_286215112.1, 216 aa)
  N(1)-(5-phospho-beta-D-ribosyl)glycinamide + (6R)-10-formyltetrahydrofolate = N(2)-formyl-N(1)-(5-phospho-beta-D-ribosyl)glycinamide + (6S)-5,6,7,8-tetrahydrofolate + H(+)
- PurT, Formate-dependent phosphoribosylglycinamide formyltransferase (COG0027; EC 2.1.2.-): QUE44_RS09780 (WP_286214333.1, 395 aa)
- PurL2, Phosphoribosylformylglycinamidine (FGAM) synthase, glutamine amidotransferase domain (COG0047; EC 6.3.5.3): QUE44_RS09715 (WP_286214316.1, 234 aa)
  N(2)-formyl-N(1)-(5-phospho-beta-D-ribosyl)glycinamide + L-glutamine + ATP + H2O = 2-formamido-N(1)-(5-O-phospho-beta-D-ribosyl)acetamidine + L-glutamate + ADP + phosphate + H(+)
- PurS, Phosphoribosylformylglycinamidine (FGAM) synthase, PurS subunit (COG1828; EC 6.3.5.3): QUE44_RS09720 (WP_286214317.1, 110 aa)
  N(2)-formyl-N(1)-(5-phospho-beta-D-ribosyl)glycinamide + L-glutamine + ATP + H2O = 2-formamido-N(1)-(5-O-phospho-beta-D-ribosyl)acetamidine + L-glutamate + ADP + phosphate + H(+)
- PurK, Phosphoribosylaminoimidazole carboxylase (NCAIR synthetase) (COG0026; EC 6.3.4.18): QUE44_RS13470 (WP_286215200.1, 380 aa)
  5-amino-1-(5-phospho-beta-D-ribosyl)imidazole + hydrogencarbonate + ATP = 5-carboxyamino-1-(5-phospho-D-ribosyl)imidazole + ADP + phosphate + 2 H(+)
- PurE, Phosphoribosylcarboxyaminoimidazole (NCAIR) mutase (COG0041; EC 5.4.99.18): QUE44_RS13475 (WP_286215201.1, 167 aa)
  5-carboxyamino-1-(5-phospho-D-ribosyl)imidazole + H(+) = 5-amino-1-(5-phospho-D-ribosyl)imidazole-4-carboxylate
- PurC, Phosphoribosylaminoimidazole-succinocarboxamide (SAICAR) synthase (COG0152; EC 6.3.2.6): QUE44_RS09740 (WP_286214322.1, 298 aa)
  5-amino-1-(5-phospho-D-ribosyl)imidazole-4-carboxylate + L-aspartate + ATP = (2S)-2-[5-amino-1-(5-phospho-beta-D-ribosyl)imidazole-4-carboxamido]succinate + ADP + phosphate + 2 H(+)
- PurB, Adenylosuccinate lyase (COG0015; EC 4.3.2.2): QUE44_RS10825 (WP_286214534.1, 468 aa)
  (1) N(6)-(1,2-dicarboxyethyl)-AMP = fumarate + AMP. (2) (2S)-2-[5-amino-1-(5-phospho-beta-D-ribosyl)imidazole-4-carboxamido]succinate = 5-amino-1-(5-phospho-beta-D-ribosyl)imidazole-4-carboxamide + fumarate
- PurH, Phosphoribosylaminoimidazolecarboxamide formyltransferase (AICAR transformylase) (COG0138; EC 2.1.2.3): QUE44_RS13175 (WP_286215114.1, 517 aa)
  (6R)-10-formyltetrahydrofolate + 5-amino-1-(5-phospho-beta-D-ribosyl)imidazole-4-carboxamide = 5-formamido-1-(5-phospho-D-ribosyl)imidazole-4-carboxamide + (6S)-5,6,7,8-tetrahydrofolate
- PurA, Adenylosuccinate synthase (COG0104; EC 6.3.4.4): QUE44_RS09765 (WP_286214328.1, 431 aa)
  IMP + L-aspartate + GTP = N(6)-(1,2-dicarboxyethyl)-AMP + GDP + phosphate + 2 H(+)
- GuaB, IMP dehydrogenase/GMP reductase (COG0516; EC 1.1.1.205): QUE44_RS12945 (WP_286215047.1, 503 aa), QUE44_RS12965 (WP_286215054.1, 374 aa)
  IMP + NAD(+) + H2O = XMP + NADH + H(+)
- GuaA1, GMP synthase, glutamine amidotransferase domain (COG0518; EC 6.3.5.2): QUE44_RS13010 (WP_286215065.1, 216 aa), QUE44_RS13055 (WP_286215081.1, 523 aa)
  XMP + L-glutamine + ATP + H2O = GMP + L-glutamate + AMP + diphosphate + 2 H(+)
- GuaA2, GMP synthase, PP-ATPase domain/subunit (COG0519; EC 6.3.5.2): QUE44_RS13055 (WP_286215081.1, 523 aa)
  XMP + L-glutamine + ATP + H2O = GMP + L-glutamate + AMP + diphosphate + 2 H(+)
Not found in this genome: PurU (COG0788), PurL1 (COG0046), PurM (COG0150), PurP (COG1759), PurO (COG3363)
